Organism: Citrullus lanatus subsp. vulgaris cv. Charleston Gray
Source: WatermelonCyc enzyme list, placed on PMN pathways by enzyme name (computationally predicted pathway/genome database)

Reactions in order:
1. L-tyrosine + H+ => tyramine + CO2 (EC 4.1.1.28, 4.1.1.25)
   enzyme: tyrosine decarboxylase, encoded by CLCG07G001440, CLCG00G001610, CLCG03G006460
2. tyramine + dioxygen + H2O => (4-hydroxyphenyl)acetaldehyde + ammonium + hydrogen peroxide (EC 1.4.3.4)
   no enzyme is linked to this step in the database
3. H+ + (4-hydroxyphenyl)acetaldehyde + NADH => 4-tyrosol + NAD+ (EC 1.1.1.1)
   no enzyme is linked to this step in the database
4. 4-tyrosol + UDP-α-D-glucose => salidroside + UDP + H+
   enzyme: tyrosol UDP-glucosyltransferase, encoded by CLCG02G006100, CLCG09G018460

Genes (5): CLCG07G001440, CLCG00G001610, CLCG03G006460, CLCG02G006100, CLCG09G018460

This is the pathway salidroside biosynthesis

Identifier: PWY-6802
Pathway class: Secondary Metabolite Biosynthesis
Evidence in the reference record: computational

Summary (from the reference record of this pathway):
salidroside is an important pharmaceutical compound isolated from Rhodiola species. These species are mainly found in alpine regions of Asia and Scandinavia. salidroside is an adaptogen with medicinal properties such as anti-fatigue, anti-senescence and anti-radiation effects. Natural habitats are limiting for its continuous supply and the cultivation of this plant requires 4-5 years, therefore, alternate ways to produce salidroside have been explored using in vitro studies. salidroside is a phenylethanoid glycoside and is derived from phenylalanine or L-tyrosine. Over expression of PAL gene did not increase salidroside production as shown in this study [PMID 18426479]. salidroside production, using Rhodiola sachalinensis hairy roots induced by Agrobacterium rhizogenes gave promising yields. The optimal concentration of the precursors; tyrosol, phenylalanine and L-tyrosine along with elicitor concentration was established in this study [PMID 17329834]. salidroside is mainly found in the roots. The glycosylation of tyrosol is the final step of the biosynthesis of salidroside, the glycosyltransferases responsible for salidroside biosynthesis have been isolated [PMID 21497865] and [PMID 17333022]. The biosynthesis of tyrosol was worked out latter; its precursor was thought to be tyramine, which is synthesized from L-tyrosine. The isolation and over expression of a tyrosine decarboxylase resulted in the increase in tyrosol and salidroside production, indicating its role in the biosynthesis of salidroside [PMID 21538102]. Further, in this study [PMID 15227984] it has been shown that red light promotes salidroside production but decreases the plant biomass.
